CTP biosynthesis via de novo pathway in Adhaeribacter pallidiroseus

Class: Pyrimidine metabolism. Proteins placed by automatic annotation (unreviewed entries).

Sub-pathway: UDP from UMP (UMPK route)
Step 1 of 1: UMP kinase (EC 2.7.4.22). Genes: pyrH (AHMF7616_03401, A0A369QIP7)
  UMP + ATP = UDP + ADP [RHEA:24400]

Sub-pathway: CTP from UDP
Step 2 of 2: CTP synthase (glutamine hydrolyzing) (EC 6.3.4.2). Genes: pyrG (AHMF7616_02075, A0A369QEY1)
  UTP + L-glutamine + ATP + H2O = CTP + L-glutamate + ADP + phosphate + 2 H(+) [RHEA:26426]
  UTP + NH4(+) + ATP = CTP + ADP + phosphate + 2 H(+) [RHEA:16597]
  L-glutamine + H2O = L-glutamate + NH4(+) [RHEA:15889]
